# Cytoskeleton organisation > microtubular network > microtubule dynamics > cortical microtubule organisation > regulatory protein (IPGA)

Organism: Secale cereale
Source: MapMan bin assignment (PLAZA 5.0)

Genes assigned to this bin (2):
- GWHGASIY015365
- GWHGASIY005255

Identifier: 20.1.5.4.3
Parent bin: Cytoskeleton organisation > microtubular network > microtubule dynamics > cortical microtubule organisation
